Organism: Sulfitobacter noctilucicola. Proteins placed by automatic annotation (unreviewed entries).

Sub-pathway: chorismate from D-erythrose 4-phosphate and phosphoenolpyruvate
Step 2 of 7: 3-dehydroquinate synthase (EC 4.2.3.4). Genes: aroB (GGR93_001425, A0A7W6M7R0)
  7-phospho-2-dehydro-3-deoxy-D-arabino-heptonate = 3-dehydroquinate + phosphate [RHEA:21968]
Step 3 of 7: 3-dehydroquinate dehydratase (EC 4.2.1.10). Genes: aroQ (GGR93_001576, A0A7W6M7B0)
  3-dehydroquinate = 3-dehydroshikimate + H2O [RHEA:21096]
Step 4 of 7: shikimate dehydrogenase (NADP(+)) (EC 1.1.1.25). Genes: aroE (GGR93_000400, A0A7W6M567)
  shikimate + NADP(+) = 3-dehydroshikimate + NADPH + H(+) [RHEA:17737]
Step 5 of 7: shikimate kinase (EC 2.7.1.71). Genes: aroK (GGR93_000858, A0A7W6M6M9), aroK (GGR93_001424, A0A7W6M755)
  shikimate + ATP = 3-phosphoshikimate + ADP + H(+) [RHEA:13121]
Step 6 of 7: 3-phosphoshikimate 1-carboxyvinyltransferase (EC 2.5.1.19). Genes: aroA (GGR93_001345, A0A7W6M702)
  3-phosphoshikimate + phosphoenolpyruvate = 5-O-(1-carboxyvinyl)-3-phosphoshikimate + phosphate [RHEA:21256]
Step 7 of 7: chorismate synthase (EC 4.2.3.5). Genes: aroC (GGR93_000607, A0A7W6M5P8)
  5-O-(1-carboxyvinyl)-3-phosphoshikimate = chorismate + phosphate [RHEA:21020]

Pathway: chorismate biosynthesis (metabolic intermediate biosynthesis) in Sulfitobacter noctilucicola.
